Pathway: Biosynthesis of unsaturated fatty acids - Fragaria vesca (woodland strawberry)
KEGG pathway fve01040
Organism: Fragaria vesca (woodland strawberry) (Eukaryotes > Plants > Eudicots > Rose family)
The steps and any description are KEGG's general ones. This genome's genes are matched to them by orthology.
Class: Metabolism > Lipid metabolism

beta-Oxidation, peroxisome, VLCFA (module M00861, partly present)
Step 1: (6Z,9Z,12Z,15Z,18Z,21Z)-Tetracosahexaenoyl-CoA => (2E,6Z,9Z,12Z,15Z,18Z,21Z)-Tetracosaheptaenoyl-CoA. (6Z,9Z,12Z,15Z,18Z,21Z)-Tetracosahexaenoyl-CoA + Oxygen <=> (2E,6Z,9Z,12Z,15Z,18Z,21Z)-Tetracosaheptaenoyl-CoA + Hydrogen peroxide (R07934, EC 1.3.3.6). Catalysed by acyl-CoA oxidase: 101302296, 101295713, 101307900, 101303139.
Step 2: (2E,6Z,9Z,12Z,15Z,18Z,21Z)-Tetracosaheptaenoyl-CoA => (3R,6Z,9Z,12Z,15Z,18Z,21Z)-3-Hydroxytetracosahexaenoyl-CoA. Reaction R07935. No gene is listed for this step.
Step 3: (3R,6Z,9Z,12Z,15Z,18Z,21Z)-3-Hydroxytetracosahexaenoyl-CoA => (6Z,9Z,12Z,15Z,18Z,21Z)-3-Oxotetracosahexaenoyl-CoA. Reaction R07936. No gene is listed for this step.
Step 4: (6Z,9Z,12Z,15Z,18Z,21Z)-3-Oxotetracosahexaenoyl-CoA => (4Z,7Z,10Z,13Z,16Z,19Z)-Docosahexaenoyl-CoA. (4Z,7Z,10Z,13Z,16Z,19Z)-Docosahexaenoyl-CoA + Acetyl-CoA <=> CoA + (6Z,9Z,12Z,15Z,18Z,21Z)-3-Oxotetracosahexaenoyl-CoA (R07937, EC 2.3.1.16). Catalysed by acetyl-CoA acyltransferase 1: 101301154, 101292296.
Step 5: New starting compound: (6Z,9Z,12Z,15Z,18Z)-Tetracosapentaenoyl-CoA => (2E,6Z,9Z,12Z,15Z,18Z)-Tetracosahexaenoyl-CoA. (6Z,9Z,12Z,15Z,18Z)-Tetracosapentaenoyl-CoA + Oxygen <=> (2E,6Z,9Z,12Z,15Z,18Z)-Tetracosahexaenoyl-CoA + Hydrogen peroxide (R07950, EC 1.3.3.6). Catalysed by acyl-CoA oxidase: 101302296, 101295713, 101307900, 101303139.
Step 6: (2E,6Z,9Z,12Z,15Z,18Z)-Tetracosahexaenoyl-CoA => (3R,6Z,9Z,12Z,15Z,18Z)-3-Hydroxytetracosapentaenoyl-CoA. Reaction R07951. No gene is listed for this step.
Step 7: (3R,6Z,9Z,12Z,15Z,18Z)-3-Hydroxytetracosapentaenoyl-CoA => (6Z,9Z,12Z,15Z,18Z)-3-Oxotetracosapentaenoyl-CoA. Reaction R07952. No gene is listed for this step.
Step 8: (6Z,9Z,12Z,15Z,18Z)-3-Oxotetracosapentaenoyl-CoA => (4Z,7Z,10Z,13Z,16Z)-Docosapentaenoyl-CoA. (4Z,7Z,10Z,13Z,16Z)-Docosapentaenoyl-CoA + Acetyl-CoA <=> CoA + (6Z,9Z,12Z,15Z,18Z)-3-Oxotetracosapentaenoyl-CoA (R07953, EC 2.3.1.16). Catalysed by acetyl-CoA acyltransferase 1: 101301154, 101292296.

Further reactions
- (4Z,7Z,10Z,13Z,16Z,19Z)-Docosahexaenoyl-CoA => (4Z,7Z,10Z,13Z,16Z,19Z)-Docosahexaenoic acid. (4Z,7Z,10Z,13Z,16Z,19Z)-Docosahexaenoyl-CoA + H2O <=> CoA + (4Z,7Z,10Z,13Z,16Z,19Z)-Docosahexaenoic acid (R08180, EC 3.1.2.2). Catalysed by acyl-coenzyme A thioesterase 1/2/4: 101302104.
- Palmitoyl-CoA => Hexadecanoic acid. Palmitoyl-CoA + H2O <=> CoA + Hexadecanoic acid (R01274, EC 3.1.2.2). Catalysed by acyl-coenzyme A thioesterase 1/2/4: 101302104.
- Octadecanoyl-[acyl-carrier protein] => Oleoyl-[acyl-carrier protein]. Octadecanoyl-[acyl-carrier protein] + 2 Reduced ferredoxin + Oxygen + 2 H+ <=> Oleoyl-[acyl-carrier protein] + 2 Oxidized ferredoxin + 2 H2O (R03370, EC 1.14.19.2). Catalysed by acyl-[acyl-carrier protein] desaturase: 101310767, 101300411, 101295634.
- 3-Oxostearoyl-CoA + NADPH + H+ => NADP+ + 3-Hydroxyoctadecanoyl-CoA. 3-Oxostearoyl-CoA + NADPH + H+ <=> 3-Hydroxyoctadecanoyl-CoA + NADP+ (R07759, EC 1.1.1.330). Catalysed by 17beta-estradiol 17-dehydrogenase / very-long-chain 3-oxoacyl-CoA reductase: 101311243, 101312600, 101311536, 101313181, 101311823, 101312312, 105349445.
- 3-Hydroxyoctadecanoyl-CoA => (2E)-Octadecenoyl-CoA. 3-Hydroxyoctadecanoyl-CoA <=> (2E)-Octadecenoyl-CoA + H2O (R07760, EC 4.2.1.134). Catalysed by very-long-chain (3R)-3-hydroxyacyl-CoA dehydratase: 101300284, 101304749.
- NADPH + H+ + (2E)-Octadecenoyl-CoA => Stearoyl-CoA. (2E)-Octadecenoyl-CoA + NADPH + H+ <=> Stearoyl-CoA + NADP+ (R07761, EC 1.3.1.93). Catalysed by very-long-chain enoyl-CoA reductase: 101313554.
- Oleoyl-CoA => (9Z)-Octadecenoic acid. Oleoyl-CoA + H2O <=> CoA + (9Z)-Octadecenoic acid (R08176, EC 3.1.2.2). Catalysed by acyl-coenzyme A thioesterase 1/2/4: 101302104.
- Links Oleoyl-CoA and Linoleoyl-CoA. Oleoyl-CoA + 2 Ferrocytochrome b5 + Oxygen + 2 H+ <=> Linoleoyl-CoA + 2 Ferricytochrome b5 + 2 H2O (R11043, EC 1.14.19.6). Catalysed by omega-6 fatty acid desaturase / acyl-lipid omega-6 desaturase (Delta-12 desaturase): 101290788, 101309231.
- gamma-Linolenoyl-CoA => (6Z,9Z,12Z)-Octadecatrienoic acid. gamma-Linolenoyl-CoA + H2O <=> CoA + (6Z,9Z,12Z)-Octadecatrienoic acid (R08181, EC 3.1.2.2). Catalysed by acyl-coenzyme A thioesterase 1/2/4: 101302104.
- Linoleoyl-CoA => Linoleate. Linoleoyl-CoA + H2O <=> CoA + Linoleate (R08177, EC 3.1.2.2). Catalysed by acyl-coenzyme A thioesterase 1/2/4: 101302104.
- (9Z,12Z,15Z)-Octadecatrienoyl-CoA => (9Z,12Z,15Z)-Octadecatrienoic acid. (9Z,12Z,15Z)-Octadecatrienoyl-CoA + H2O <=> CoA + (9Z,12Z,15Z)-Octadecatrienoic acid (R08178, EC 3.1.2.2). Catalysed by acyl-coenzyme A thioesterase 1/2/4: 101302104.
- Stearoyl-CoA => Octadecanoic acid. Stearoyl-CoA + H2O <=> CoA + Octadecanoic acid (R08174, EC 3.1.2.2). Catalysed by acyl-coenzyme A thioesterase 1/2/4: 101302104.
- Eicosanoyl-CoA => Icosanoic acid. Eicosanoyl-CoA + H2O <=> CoA + Icosanoic acid (R08175, EC 3.1.2.2). Catalysed by acyl-coenzyme A thioesterase 1/2/4: 101302104.
- (5Z,8Z,11Z,14Z,17Z)-Icosapentaenoyl-CoA => (5Z,8Z,11Z,14Z,17Z)-Icosapentaenoic acid. (5Z,8Z,11Z,14Z,17Z)-Icosapentaenoyl-CoA + H2O <=> CoA + (5Z,8Z,11Z,14Z,17Z)-Icosapentaenoic acid (R08179, EC 3.1.2.2). Catalysed by acyl-coenzyme A thioesterase 1/2/4: 101302104.
- 8,11,14-Eicosatrienoyl-CoA => Dihomo-gamma-linolenate. 8,11,14-Eicosatrienoyl-CoA + H2O <=> CoA + Dihomo-gamma-linolenate (R08182, EC 3.1.2.2). Catalysed by acyl-coenzyme A thioesterase 1/2/4: 101302104.
- Arachidonyl-CoA => Arachidonate. Arachidonyl-CoA + H2O <=> CoA + Arachidonate (R08183, EC 3.1.2.2). Catalysed by acyl-coenzyme A thioesterase 1/2/4: 101302104.

Modules complete in this genome
- Fatty acid elongation in endoplasmic reticulum (M00415)
